UMP biosynthesis via salvage pathway in Streptomyces formicae

Class: Pyrimidine metabolism. Proteins placed by automatic annotation (unreviewed entries).

Sub-pathway: UMP from uracil
Step 1 of 1: uracil phosphoribosyltransferase (EC 2.4.2.9). Genes: upp (KY5_3923c, A0A291QB59)
  UMP + diphosphate = 5-phospho-alpha-D-ribose 1-diphosphate + uracil [RHEA:13017]
